Protein export - Herbaspirillum frisingense
KEGG pathway hfr03060
Organism: Herbaspirillum frisingense (Prokaryotes > Bacteria > Betaproteobacteria > Herbaspirillum)
Genes are placed on KEGG's reference pathway by orthology. The organism may not use every step.
Class: Genetic Information Processing > Folding, sorting and degradation

## Genes
secY (G5S34_00670): preprotein translocase subunit SecY [K03076]
secE (G5S34_00495): preprotein translocase subunit SecE [K03073]
secG (G5S34_09745): preprotein translocase subunit SecG [K03075]
secD (G5S34_06345): protein translocase subunit SecD [K03072]
secF (G5S34_06350): protein translocase subunit SecF [K03074]
yajC (G5S34_06340): preprotein translocase subunit YajC [K03210]
yidC (G5S34_23115): membrane protein insertase YidC [K03217]
secA (G5S34_01605): preprotein translocase subunit SecA [K03070; EC 7.4.2.8]
secB (G5S34_00805): protein-export chaperone SecB [K03071]
ffh (G5S34_01780): signal recognition particle protein [K03106; EC 3.6.5.4]
ffs (G5S34_19395): signal recognition particle sRNA small type [K01983]
ftsY (G5S34_22230): signal recognition particle-docking protein FtsY [K03110]
tatA (G5S34_21970): Sec-independent protein translocase subunit TatA [K03116]
tatB (G5S34_21965): Sec-independent protein translocase subunit TatB [K03117]
tatC (G5S34_21960): twin-arginine translocase subunit TatC [K03118]
lepB (G5S34_10665): signal peptidase I [K03100; EC 3.4.21.89]
lepB (G5S34_13220): signal peptidase I [K03100; EC 3.4.21.89]
lspA (G5S34_07325): lipoprotein signal peptidase [K03101; EC 3.4.23.36]
